Pathway: beta-Alanine metabolism - Kwoniella dejecticola
KEGG pathway kdj00410
Organism: Kwoniella dejecticola (Eukaryotes > Fungi > Basidiomycetes > Tremellomycetes)
Projected from a reference pathway through KEGG orthologs, so not all of it need apply to this organism.
Class: Metabolism > Metabolism of other amino acids

Malonate semialdehyde pathway, propanoyl-CoA => acetyl-CoA (module M00013, partly present)
Step 1: Propanoyl-CoA <=> Propenoyl-CoA. Propanoyl-CoA + Oxygen <=> Propenoyl-CoA + Hydrogen peroxide (R12356, EC 1.3.3.6). Catalysed by acyl-CoA oxidase: I303_106292 (28970011).
Step 2: Propenoyl-CoA <=> 3-Hydroxypropionyl-CoA. 3-Hydroxypropionyl-CoA <=> Propenoyl-CoA + H2O (R03045, EC 4.2.1.17, 4.2.1.-). Catalysed by enoyl-CoA hydratase: I303_104823 (28967895); multifunctional beta-oxidation protein: I303_103320 (28967042).
Step 3: 3-Hydroxypropionyl-CoA <=> 3-Hydroxypropanoate. 3-Hydroxypropanoate + CoA <=> 3-Hydroxypropionyl-CoA + H2O (R03158, EC 3.1.2.4). Catalysed by 3-hydroxyisobutyryl-CoA hydrolase: I303_104594 (28968127).
Step 4: 3-Hydroxypropanoate <=> 3-Oxopropanoate. Reaction R01608. No gene is listed for this step.
Step 5: 3-Oxopropanoate => Acetyl-CoA. 3-Oxopropanoate + CoA + NAD+ <=> Acetyl-CoA + CO2 + NADH + H+ (R00705, EC 1.2.1.18, 1.2.1.27). Catalysed by malonate-semialdehyde dehydrogenase (acetylating) / methylmalonate-semialdehyde dehydrogenase: I303_107101 (28970201). Alternatively: 3-Oxopropanoate + CoA + NADP+ <=> Acetyl-CoA + CO2 + NADPH + H+ (R00706, EC 1.2.1.18). Catalysed by malonate-semialdehyde dehydrogenase (acetylating) / methylmalonate-semialdehyde dehydrogenase: I303_107101.

Further reactions
beta-Alanine <=> 3-Oxopropanoate. beta-Alanine + 2-Oxoglutarate <=> 3-Oxopropanoate + L-Glutamate (R00908, EC 2.6.1.19). Catalysed by 4-aminobutyrate aminotransferase: I303_101085 (28964788), I303_101958 (28965605); 4-aminobutyrate aminotransferase / (S)-3-amino-2-methylpropionate transaminase: I303_108339 (28971033).
beta-Alanine => Pantothenate. ATP + (R)-Pantoate + beta-Alanine <=> AMP + Diphosphate + Pantothenate (R02473, EC 6.3.2.1). Catalysed by pantoate--beta-alanine ligase: I303_101693 (28965870).
L-Aspartate => beta-Alanine. L-Aspartate <=> beta-Alanine + CO2 (R00489, EC 4.1.1.15). Catalysed by glutamate decarboxylase: I303_100348 (28964047).
5,6-Dihydrouracil <=> 3-Ureidopropionate. 5,6-Dihydrouracil + H2O <=> 3-Ureidopropionate (R02269, EC 3.5.2.2). Catalysed by dihydropyrimidinase: I303_104134 (28968586).
3-Aminopropanal => beta-Alanine. 3-Aminopropanal + NAD+ + H2O <=> beta-Alanine + NADH + H+ (R00904, EC 1.2.1.3). Catalysed by aldehyde dehydrogenase (NAD+): I303_104944 (28969309), I303_107600 (28971310), I303_106490 (28971951), I303_106816 (28972240); aldehyde dehydrogenase family 7 member A1: I303_108018 (28971708).
4-Aminobutyraldehyde => 4-Aminobutanoate. 4-Aminobutyraldehyde + NAD+ + H2O <=> 4-Aminobutanoate + NADH + H+ (R02549, EC 1.2.1.3). Catalysed by aldehyde dehydrogenase (NAD+): I303_104944, I303_107600, I303_106490, I303_106816; aldehyde dehydrogenase family 7 member A1: I303_108018.
1,3-Diaminopropane => 3-Aminopropanal. 1,3-Diaminopropane + Oxygen + H2O <=> 3-Aminopropanal + Ammonia + Hydrogen peroxide (R03139, EC 1.4.3.21). Catalysed by primary-amine oxidase: I303_101964 (28965599), I303_104946 (28969307), I303_106135 (28969852), I303_106372 (28972070).
